MapMan bin: Photosynthesis > photorespiration > hydroxypyruvate reductase activities > peroxisomal hydroxypyruvate reductase (HPR1)
Species: Zea mays
Database: MapMan bin assignment (MapMan store resource 537)
Identifier: 1.3.6.1
Parent bin: Photosynthesis > photorespiration > hydroxypyruvate reductase activities

Genes assigned to this bin (1):
- LOC100193709 (uncharacterized LOC100193709)
